EMBL GEMs Lactobacillus collinoides DSM 20515 JCM 1123: Methylglyoxal Metabolism
Organism: Lactobacillus collinoides DSM 20515 JCM 1123
5 reactions and 7 genes.
The model file names no subsystems; reactions are grouped by the subsystem or pathway that their identifiers have in BiGG, VMH, KEGG or MetaCyc, so a group may be only a fragment of its pathway.

reaction | equation | compartment | EC | gene rule | PMID
Hydroxyacylglutathione hydrolase | H2O + (R)-S-Lactoylglutathione -> Reduced glutathione + H+ + D-Lactate | cytosol | 3.1.2.6 | - | -
Methylglyoxal synthase | Dihydroxyacetone phosphate -> Methylglyoxal + Phosphate | cytosol | 4.2.3.3 | WP_056997130.1 (can also be spontaneous) | -
Aldose reductase (methylglyoxal) | H+ + Methylglyoxal + NADPH -> Acetol + NADP+ | cytosol | 1.1.1.- | WP_054759002.1 or WP_054760961.1 or WP_054761054.1 or WP_056997458.1 | -
D-Lactaldehyde:NAD+ 1-oxidoreductase | H+ + Methylglyoxal + NADH -> D-Lactaldehyde + NAD+ | cytosol | 1.1.1.79 | WP_054759152.1 | -
L-Lactaldehyde:NADP+ 1-oxidoreductase | H+ + Methylglyoxal + NADPH -> L-Lactaldehyde + NADP+ | cytosol | 1.2.1.49 | WP_054759652.1 | -